Organism: Methylophaga sulfidovorans. Proteins placed by automatic annotation (unreviewed entries).

Sub-pathway: L-tryptophan from chorismate
Step 1 of 5: anthranilate synthase (EC 4.1.3.27). Genes: trpE (SAMN04488079_103213, A0A1I3VW52)
  chorismate + L-glutamine = anthranilate + pyruvate + L-glutamate + H(+) [RHEA:21732]
Step 2 of 5: anthranilate phosphoribosyltransferase (EC 2.4.2.18). Genes: trpD (SAMN04488079_103211, A0A1I3VTJ5)
  N-(5-phospho-beta-D-ribosyl)anthranilate + diphosphate = 5-phospho-alpha-D-ribose 1-diphosphate + anthranilate [RHEA:11768]
Step 3 of 5: phosphoribosylanthranilate isomerase (EC 5.3.1.24). Genes: trpF (SAMN04488079_103138, A0A1I3VNT7)
  N-(5-phospho-beta-D-ribosyl)anthranilate = 1-(2-carboxyphenylamino)-1-deoxy-D-ribulose 5-phosphate [RHEA:21540]
Step 4 of 5: indole-3-glycerol-phosphate synthase (EC 4.1.1.48). Genes: trpC (SAMN04488079_103210, A0A1I3VVY8)
  1-(2-carboxyphenylamino)-1-deoxy-D-ribulose 5-phosphate + H(+) = (1S,2R)-1-C-(indol-3-yl)glycerol 3-phosphate + CO2 + H2O [RHEA:23476]
Step 5 of 5: tryptophan synthase (EC 4.2.1.20). Genes: trpB (SAMN04488079_103139, A0A1I3VPH6), trpA (SAMN04488079_103140, A0A1I3VPJ9)
  (1S,2R)-1-C-(indol-3-yl)glycerol 3-phosphate + L-serine = D-glyceraldehyde 3-phosphate + L-tryptophan + H2O [RHEA:10532]

Pathway: L-tryptophan biosynthesis (amino-acid biosynthesis) in Methylophaga sulfidovorans.
